Organism: Triticum dicoccoides
Source: MapMan bin assignment (PLAZA 5.0)

Genes assigned to this bin (3):
- LOC119296078 (50S ribosomal protein L6, chloroplastic-like)
- TRIDC4AG021240
- TRIDC5AG042080

MapMan bin: Protein biosynthesis > organelle machinery > plastidial ribosome > large ribosomal subunit proteome > component psRPL6
Identifier: 17.7.2.1.6
Parent bin: Protein biosynthesis > organelle machinery > plastidial ribosome > large ribosomal subunit proteome
